Pyridoxal 5'-phosphate salvage in Oryctes borbonicus

Class: Cofactor metabolism. Proteins placed by automatic annotation (unreviewed entries).

Sub-pathway: pyridoxal 5'-phosphate from pyridoxal
Step 1 of 1: pyridoxal kinase (EC 2.7.1.35). Genes: AMK59_6771 (A0A0T6AUG2)
  pyridoxal + ATP = pyridoxal 5'-phosphate + ADP + H(+) [RHEA:10224]
  pyridoxine + ATP = pyridoxine 5'-phosphate + ADP + H(+) [RHEA:25108]
  pyridoxamine + ATP = pyridoxamine 5'-phosphate + ADP + H(+) [RHEA:25104]

Not placed at a step:
Other members. Genes: AMK59_8104 (A0A0T6ASY9)
